Protein modification > cysteine disulfide formation > apoplast
Oryza sativa Japonica Group, MapMan bin assignment (MapMan store resource 541)

Identifier: 18.12.4
Parent bin: Protein modification > cysteine disulfide formation
Child terms with annotated genes: Protein modification > cysteine disulfide formation > apoplast > atypical quiescin sulfhydryl oxidase (QSOX) (1)

Protein modification > cysteine disulfide formation > apoplast > atypical quiescin sulfhydryl oxidase (QSOX) (1):
- LOC4339541 (sulfhydryl oxidase 1-like)
